Glycine, serine and threonine metabolism in unclassified Clostridium (metagenomic species pangenome msp_1866)
Subsystem of Gut microbiome atlas model msp_1866, a genome-scale metabolic model of unclassified Clostridium (metagenomic species pangenome msp_1866). It holds 14 reactions.
The model file names no subsystems; reactions are grouped by the subsystem or pathway that their identifiers have in BiGG, VMH, KEGG or MetaCyc, so a group may be only a fragment of its pathway.

1. ATP:L-aspartate 4-phosphotransferase (rxn00337), EC 2.7.2.4
   ATP + L-Aspartate + H+ <-> ADP + 4-Phospho-L-aspartate  (cytosol)

2. L-Aspartate-4-semialdehyde:NADP+ oxidoreductase (phosphorylating) (rxn01643), EC 1.2.1.11
   NADP + Phosphate + L-Aspartate4-semialdehyde <-> NADPH + 4-Phospho-L-aspartate  (cytosol)

3. Sarcosine:oxygen oxidoreductase (demethylating) (rxn00433), EC 1.5.3.1
   H2O + O2 + Sarcosine -> H2O2 + Glycine + Formaldehyde  (cytosol)

4. 5,10-Methylenetetrahydrofolate:glycine hydroxymethyltransferase (rxn00692), EC 2.1.2.1
   H2O + Glycine + 5-10-Methylenetetrahydrofolate <-> L-Serine + Tetrahydrofolate  (cytosol)

5. L-serine ammonia-lyase (rxn00165), EC 4.2.1.13, 4.3.1.15, 4.3.1.17, 4.3.1.19
   L-Serine -> NH3 + Pyruvate  (cytosol)

6. L-Serine hydro-lyase (adding indoleglycerol-phosphate) (rxn01964), EC 4.2.1.20
   L-Serine + Indoleglycerol phosphate -> H2O + L-Tryptophan + Glyceraldehyde3-phosphate  (cytosol)

7. S-aminomethyldihydrolipoylprotein:(6S)-tetrahydrofolate (rxn06600), EC 2.1.2.10
   Tetrahydrofolate + S-Aminomethyldihydrolipoylprotein <-> NH3 + 5-10-Methylenetetrahydrofolate + Dihydrolipolprotein  (cytosol)

8. ATP:L-homoserine O-phosphotransferase (rxn01300), EC 2.7.1.39
   ATP + L-Homoserine -> ADP + O-Phospho-L-homoserine  (cytosol)

9. O-Phospho-L-homoserine phospho-lyase (adding water) (rxn01069), EC 4.2.3.1, 4.2.99.2
   H2O + O-Phospho-L-homoserine -> Phosphate + H+ + L-Threonine  (cytosol)

10. L-threonine ammonia-lyase (rxn00737), EC 4.3.1.19
   L-Threonine -> NH3 + 2-Oxobutyrate  (cytosol)

11. 3-Phospho-D-glycerate:NAD+ 2-oxidoreductase (rxn01101), EC 1.1.1.95
   NADH + H+ + 3-Phosphonooxypyruvate -> NAD + 3-Phosphoglycerate  (cytosol)

12. 3-Phosphoserine:2-oxoglutarate aminotransferase (rxn02914), EC 2.6.1.52
   2-Oxoglutarate + phosphoserine <-> L-Glutamate + 3-Phosphonooxypyruvate  (cytosol)

13. L-2,4-diaminobutyrate:2-oxoglutarate 4-aminotransferase (rxn04786), EC 2.6.1.76
   L-Glutamate + L-Aspartate4-semialdehyde <-> 2-Oxoglutarate + L-2,4-Diaminobutyrate  (cytosol)

14. L-2,4-diaminobutanoate carboxy-lyase (rxn07465), EC 4.1.1.86
   H+ + L-2,4-Diaminobutyrate -> CO2 + 1,3-Propanediamine  (cytosol)